(R)-pantothenate biosynthesis in Geothermobacter hydrogeniphilus

Class: Cofactor biosynthesis. Proteins placed by automatic annotation (unreviewed entries).

Sub-pathway: (R)-pantoate from 3-methyl-2-oxobutanoate
Step 1 of 2: 3-methyl-2-oxobutanoate hydroxymethyltransferase (EC 2.1.2.11). Genes: panB (B5V00_06065, A0A1X0Y8S7)
  (6R)-5,10-methylene-5,6,7,8-tetrahydrofolate + 3-methyl-2-oxobutanoate + H2O = 2-dehydropantoate + (6S)-5,6,7,8-tetrahydrofolate [RHEA:11824]
Step 2 of 2: 2-dehydropantoate 2-reductase (EC 1.1.1.169). Genes: B5V00_12640 (A0A1X0XZM1), B5V00_10085 (A0A1X0Y220), B5V00_10075 (A0A1X0Y2B3)
  (R)-pantoate + NADP(+) = 2-dehydropantoate + NADPH + H(+) [RHEA:16233]

Sub-pathway: (R)-pantothenate from (R)-pantoate and beta-alanine
Step 1 of 1: pantoate--beta-alanine ligase (AMP-forming) (EC 6.3.2.1). Genes: panC (B5V00_06070, A0A1X0Y916)
  (R)-pantoate + beta-alanine + ATP = (R)-pantothenate + AMP + diphosphate + H(+) [RHEA:10912]
